One subsystem of AGORA2 Ureibacillus thermosphaericus str Thermo BF, a genome-scale metabolic model of Ureibacillus thermosphaericus str Thermo BF, version 2.01: 5 reactions and 5 genes.

1. D-Fructose 1-Phosphate D-Glyceraldehyde-3-Phosphate-Lyase, EC 4.1.2.13
   D-Fructose 1-phosphate <-> Dihydroxyacetone phosphate + D-Glyceraldehyde  (cytosol)
   Genes: g.24961.CDS.27

2. Triokinase, EC 2.7.1.28
   ATP + D-Glyceraldehyde -> ADP + Glyceraldehyde 3-phosphate + proton  (cytosol)
   Genes: g.24961.CDS.2222

3. Phosphomannomutase, EC 5.4.2.8
   D-Mannose 1-phosphate <-> D-Mannose 6-phosphate  (cytosol)
   Genes: g.24961.CDS.2565

4. Mannose-6-Phosphate Isomerase, EC 5.3.1.8
   D-Mannose 6-phosphate <-> D-Fructose 6-phosphate  (cytosol)
   Genes: g.24961.CDS.2094

5. xylose isomerase, EC 5.3.1.5
   D-glucose <-> D-Fructose  (cytosol)
   Genes: g.24961.CDS.592

Subsystem: Fructose and mannose metabolism